Organism: Manihot esculenta
Source: PlantRegMap
Method: promoter motif matches that lie in conserved elements or pass the FunTFBS conservation filter

Targets with a functional binding site (FunTFBS) (5):
Manes.03G083500, Manes.07G028200, Manes.11G001400, Manes.11G053900, Manes.15G138100

Targets with a motif in a conserved element (72):
Manes.07G069600, Manes.05G013500, Manes.12G135500, Manes.15G098200, Manes.06G063500, Manes.15G014600, Manes.05G083600, Manes.08G005900, Manes.07G099600, Manes.09G160400, Manes.03G033700, Manes.02G084400, Manes.05G028900, Manes.02G121000, Manes.02G011900, Manes.12G006100, Manes.13G047200, Manes.17G080700, Manes.07G086300, Manes.02G016900, Manes.10G045200, Manes.02G008000, Manes.02G121200, Manes.11G094700, Manes.01G211200,
Manes.05G161000, Manes.02G113500, Manes.05G084800, Manes.09G102600, Manes.15G029300, Manes.13G097300, Manes.03G009900, Manes.10G107300, Manes.14G142900, Manes.13G030000, Manes.01G252200, Manes.18G024300, Manes.10G108200, Manes.05G033400, Manes.05G179800, Manes.01G118700, Manes.03G200800, Manes.01G170900, Manes.10G086600, Manes.15G131400, Manes.18G104300, Manes.06G031000, Manes.04G101700, Manes.01G092800, Manes.15G007500,
Manes.18G001500, Manes.08G173800, Manes.05G089600, Manes.05G131200, Manes.05G110100, Manes.01G232500, Manes.16G034000, Manes.17G033300, Manes.08G018900, Manes.02G150600, Manes.16G020400, Manes.13G072300, Manes.01G039400, Manes.03G195800, Manes.18G126900, Manes.01G148000, Manes.01G148100, Manes.03G087800, Manes.02G069900, Manes.09G054500, Manes.12G100300, Manes.11G125400

Regulon: Manes.05G205700 targets
